A KEGG organism pathway
Organism: Thalassomonas viridans (Prokaryotes > Bacteria > other Gammaproteobacteria > Thalassomonas)
Genes are placed on KEGG's reference pathway by orthology. The organism may not use every step.

Interactions and regulation (reference wiring, genes placed by orthology)
* Colistin (INN)/Polymyxin B (INN) indirectly activates SG34_003380 [parS].
* nagZ indirectly inhibits SG34_027380 [blaI].
* SG34_017385 [ampC] inhibits beta-Lactam antibiotics.
* beta-Lactam antibiotics inhibits SG34_026135 [mrcA], mrdA, SG34_003550 [ftsI], the complex of SG34_000460 [acrB] group (SG34_000460 [acrB], SG34_005820 [acrB], SG34_009830 [acrB], SG34_020810 [acrB], SG34_022680 [acrB], SG34_024615 [acrB], SG34_027630 [acrB], SG34_031665 [acrB], SG34_032835 [acrB], SG34_033055 [acrB]) + SG34_000455 [acrA] group (SG34_000455 [acrA], SG34_003010 [acrA], SG34_005825 [acrA], SG34_009835 [acrA], SG34_020815 [acrA], SG34_022685 [acrA], SG34_024610 [acrA], SG34_027635 [acrA], SG34_031670 [acrA], SG34_032840 [acrA], SG34_033050 [acrA]) + tolC group (tolC, SG34_022250 [tolC], SG34_031090 [tolC], SG34_002695 [oprM], SG34_030365 [oprM]) and SG34_033480 [abcA].
* beta-Lactam antibiotics indirectly activates SG34_024525 [ampG].
* beta-Lactam antibiotics activates SG34_027385 [blaR1].
* SG34_027385 [blaR1] inhibits SG34_027380 [blaI].
* SG34_024525 [ampG] indirectly activates nagZ.
* SG34_017285 [oxa] inhibits beta-Lactam antibiotics.

Genes
* SG34_024525: MFS transporter permease [K08218]
* nagZ (SG34_017920): beta-N-acetylhexosaminidase [K01207; EC 3.2.1.52]
* SG34_017385: beta-lactamase family protein [K01467; EC 3.5.2.6]
* SG34_027385: TonB family protein [K02172]
* SG34_027380: BlaI/MecI/CopY family transcriptional regulator [K02171]
* SG34_003380: two-component sensor histidine kinase [K18072; EC 2.7.13.3]
* SG34_007570: RNA ligase RtcB family protein [K18148]
* SG34_000455: efflux RND transporter periplasmic adaptor subunit [K03585]
* SG34_003010: efflux RND transporter periplasmic adaptor subunit [K03585]
* SG34_005825: efflux RND transporter periplasmic adaptor subunit [K03585]
* SG34_009835: efflux RND transporter periplasmic adaptor subunit [K03585]
* SG34_020815: efflux RND transporter periplasmic adaptor subunit [K03585]
* SG34_022685: efflux RND transporter periplasmic adaptor subunit [K03585]
* SG34_024610: efflux RND transporter periplasmic adaptor subunit [K03585]
* SG34_027635: efflux RND transporter periplasmic adaptor subunit [K03585]
* SG34_031670: efflux RND transporter periplasmic adaptor subunit [K03585]
* SG34_032840: efflux RND transporter periplasmic adaptor subunit [K03585]
* SG34_033050: efflux RND transporter periplasmic adaptor subunit [K03585]
* SG34_000460: efflux RND transporter permease subunit [K18138]
* SG34_005820: efflux RND transporter permease subunit [K18138]
* SG34_009830: efflux RND transporter permease subunit [K18138]
* SG34_020810: efflux RND transporter permease subunit [K18138]
* SG34_022680: efflux RND transporter permease subunit [K18138]
* SG34_024615: efflux RND transporter permease subunit [K18138]
* SG34_027630: efflux RND transporter permease subunit [K18138]
* SG34_031665: efflux RND transporter permease subunit [K18138]
* SG34_032835: efflux RND transporter permease subunit [K18138]
* SG34_033055: efflux RND transporter permease subunit [K18138]
* SG34_002695: TolC family protein [K18139]
* SG34_030365: TolC family protein [K18139]
* SG34_022250: TolC family protein [K12340]
* tolC (SG34_023210): outer membrane channel protein TolC [K12340]
* SG34_031090: TolC family outer membrane protein [K12340]
* SG34_033480: ABC transporter ATP-binding protein [K18104; EC 7.6.2.2]
* SG34_026135: penicillin-binding protein 1A [K05366; EC 2.4.99.28, 3.4.16.4]
* mrdA (SG34_009665): penicillin-binding protein 2 [K05515; EC 3.4.16.4]
* mrdA (SG34_021135): penicillin-binding protein 2 [K05515; EC 3.4.16.4]
* SG34_003550: peptidoglycan glycosyltransferase FtsI [K03587; EC 3.4.16.4]
* SG34_017285: class D beta-lactamase [K17838; EC 3.5.2.6]

This pathway is beta-Lactam resistance - Thalassomonas viridans.
KEGG pathway tvd01501
Class: Human Diseases > Drug resistance: antimicrobial
